A KEGG organism pathway
Organism: Neofusicoccum parvum (Eukaryotes > Fungi > Ascomycetes > Dothideomycetes)
Genes are placed on KEGG's reference pathway by orthology. The organism may not use every step.

Genes:
  UCRNP2_2749: putative ubiquitin-60s ribosomal protein l40 fusion protein [K02927]
  UCRNP2_4265: putative ubiquitin-40s ribosomal protein s31 fusion protein [K02977]
  UCRNP2_1943: putative poly + rna transport protein [K03178; EC 6.2.1.45]
  UCRNP2_1459: putative sumo activating enzyme protein [K10684; EC 6.2.1.45]
  UCRNP2_4832: putative ubiquitin-like activating enzyme protein [K10685; EC 6.2.1.45]
  UCRNP2_4215: putative nedd8 activating enzyme protein [K10686; EC 6.2.1.64]
  UCRNP2_2545: putative ubiquitin-conjugating enzyme e2 2 protein [K10573; EC 2.3.2.23]
  UCRNP2_1102: putative ubiquitin conjugating enzyme protein [K06688; EC 2.3.2.23]
  UCRNP2_3693: putative ubiquitin conjugating enzyme protein [K06689; EC 2.3.2.23]
  UCRNP2_3873: putative ubiquitin-conjugating enzyme e2 protein [K10575; EC 2.3.2.23]
  UCRNP2_7505: putative ubiquitin conjugating enzyme protein [K04555; EC 2.3.2.23]
  UCRNP2_3989: putative ubiquitin-conjugating enzyme protein [K10576; EC 2.3.2.23]
  UCRNP2_1698: putative sumo conjugating enzyme protein [K10577]
  UCRNP2_908: putative ubiquitin-conjugating enzyme e2 j1 protein [K10578; EC 2.3.2.23]
  UCRNP2_6405: putative ubiquitin-conjugating enzyme protein [K04554; EC 2.3.2.23]
  UCRNP2_3523: putative ubiquitin conjugating enzyme protein [K04649; EC 2.3.2.23]
  UCRNP2_8272: putative ubiquitin conjugating enzyme protein [K10580; EC 2.3.2.23]
  UCRNP2_5459: putative ubiquitin conjugating protein [K10581; EC 2.3.2.24]
  UCRNP2_3227: putative ubiquitin conjugating enzyme protein [K10582; EC 2.3.2.23]
  UCRNP2_5533: putative ubiquitin conjugating enzyme protein [K02207; EC 2.3.2.23]
  UCRNP2_1153: putative ubiquitin conjugating enzyme protein [K10583; EC 2.3.2.23]
  UCRNP2_2702: putative ubiquitin-conjugating enzyme protein [K10688; EC 2.3.2.23, 2.3.2.25]
  UCRNP2_2767: putative ubiquitin-conjugating enzyme e2z protein [K10585; EC 2.3.2.23]
  UCRNP2_2031: putative iq and hect domain protein [K10589; EC 2.3.2.26]
  UCRNP2_9516: putative ubiquitin-protein ligase ufd4 protein [K10590; EC 2.3.2.26]
  UCRNP2_5757: putative ubiquitin-protein ligase protein [K10591; EC 2.3.2.26]
  UCRNP2_5751: putative ubiquitin conjugation factor e4 protein [K10597; EC 2.3.2.27]
  UCRNP2_9832: putative u-box domain-containing protein [K09561; EC 2.3.2.27]
  UCRNP2_9076: putative peptidyl-prolyl cis-trans protein [K10598; EC 5.2.1.8]
  UCRNP2_4723: putative cell cycle control protein [K10599; EC 2.3.2.27]
  UCRNP2_8454: putative sumo ligase protein [K04706; EC 2.3.2.-]
  UCRNP2_5153: putative ring finger protein [K10601; EC 2.3.2.27]
  UCRNP2_3000: putative ring-box protein 1 protein [K03868; EC 2.3.2.32]
  UCRNP2_3392: putative cullin protein [K03347]
  UCRNP2_2507: putative sulfur metabolism regulator protein [K03094]
  UCRNP2_1758: putative f-box and wd40 domain protein [K03362]
  UCRNP2_1634: putative f-box and wd domain protein [K03362]
  UCRNP2_10308: putative f-box and wd repeat-containing protein [K03361]
  UCRNP2_3757: putative sulfur metabolite repression control protein [K10259]
  UCRNP2_1752: putative ubiquitin ligase complex f-box protein grr1 protein [K03360]
  UCRNP2_4830: putative transcriptional elongation regulator elc1 elongin c protein [K03872]
  UCRNP2_9214: putative scf ubiquitin ligase subunit protein [K03869]
  UCRNP2_8118: putative ubiquitin ligase subunit protein [K10609]
  UCRNP2_5027: putative uv-damaged dna binding protein [K10610]
  UCRNP2_7563: putative dna excision repair protein ercc-8 protein [K10570]
  UCRNP2_7738: putative anaphase promoting complex subunit protein [K03358]
  UCRNP2_10212: putative anaphase-promoting complex subunit protein [K03349]
  UCRNP2_3556: putative wd-repeat containing protein slp1 protein [K03363]
  UCRNP2_769: putative cell cycle regulatory protein [K03364]
  UCRNP2_3856: putative 20s cyclosome subunit (nuc2 cdc27) protein [K03350]
  UCRNP2_4677: putative anaphase-promoting complex subunit apc5 protein [K03352]
  UCRNP2_6293: putative anaphase-promoting complex subunit cut9 protein [K03353]
  UCRNP2_1996: putative 20s cyclosome subunit protein [K03355]

Name of this pathway: Ubiquitin mediated proteolysis - Neofusicoccum parvum
KEGG pathway npa04120
Class: Genetic Information Processing > Folding, sorting and degradation
